Polyketide sugar unit biosynthesis - Erythrobacter mangrovi
KEGG pathway emv00523
Organism: Erythrobacter mangrovi (Prokaryotes > Bacteria > Alphaproteobacteria > Erythrobacter)
The steps and any description are KEGG's general ones. This genome's genes are matched to them by orthology.
Class: Metabolism > Metabolism of terpenoids and polyketides

[dTDP-L-Rha biosynthesis, Glc-1P => dTDP-L-Rha (module M00793, complete in this genome)]
Step 1: D-Glucose 1-phosphate => dTDP-glucose. dTTP + D-Glucose 1-phosphate <=> Diphosphate + dTDP-glucose (R02328, EC 2.7.7.24). Catalysed by glucose-1-phosphate thymidylyltransferase: rfbA (HQR01_13570).
Step 2: dTDP-glucose => dTDP-4-oxo-6-deoxy-D-glucose. dTDP-glucose <=> dTDP-4-oxo-6-deoxy-D-glucose + H2O (R06513, EC 4.2.1.46). Catalysed by dTDP-glucose 4,6-dehydratase: rfbB (HQR01_13585).
Step 3: dTDP-4-oxo-6-deoxy-D-glucose <=> dTDP-4-dehydro-beta-L-rhamnose (R06514, EC 5.1.3.13). Catalysed by dTDP-4-dehydrorhamnose 3,5-epimerase: rfbC (HQR01_13575).
Step 4: dTDP-4-dehydro-beta-L-rhamnose => dTDP-L-rhamnose. dTDP-L-rhamnose + NADP+ <=> dTDP-4-dehydro-beta-L-rhamnose + NADPH + H+ (R02777, EC 1.1.1.133). Catalysed by dTDP-4-dehydrorhamnose reductase: rfbD (HQR01_13580).

[Compounds on the reference map, across all species]
D-Glucose 1-phosphate; dTDP-4-dehydro-beta-L-rhamnose; dTDP-glucose; dTDP-6-deoxy-beta-L-talose; dTDP-L-rhamnose; dTDP-4-amino-4,6-dideoxy-D-glucose; dTDP-D-glucuronate; dTDP-3,4-dioxo-2,6-dideoxy-D-glucose; dTDP-D-fucose; dTDP-4-dimethylamino-4,6-dideoxy-5-C-methyl-D-allose; dTDP-4-oxo-5-C-methyl-L-rhamnose; dTDP-4-amino-4,6-dideoxy-5-C-methyl-D-allose; dTDP-4-oxo-6-deoxy-D-glucose; dTDP-3-oxo-6-deoxy-D-glucose; dTDP-3-oxo-4,6-dideoxy-D-glucose; dTDP-3-amino-3,4,6-trideoxy-D-glucose; dTDP-D-desosamine; dTDP-6-deoxy-D-allose; dTDP-3-methyl-4-oxo-2,6-dideoxy-L-allose; dTDP-L-mycarose; Maltol; dTDP-L-megosamine; dTDP-L-olivose; dTDP-L-oleandrose; dTDP-4-oxo-2,6-dideoxy-D-glucose; dTDP-3-amino-3,6-dideoxy-D-glucose; dTDP-4-oxo-6-deoxy-D-allose; dTDP-4-oxo-2,6-dideoxy-L-mannose; dTDP-4-oxo-2,6-dideoxy-D-allose; dTDP-D-mycaminose; dTDP-3-amino-2,3,6-trideoxy-4-keto-D-glucose; dTDP-5-dimethyl-L-lyxose; dTDP-3-oxo-2,6-dideoxy-D-glucose; dTDP-2,6-dideoxy-D-kanosamine; dTDP-D-angolosamine; dTDP-4-oxo-2,3,6-trideoxy-D-glucose; dTDP-4-amino-2,3,4,6-tetradeoxy-D-glucose; dTDP-D-forosamine; dTDP-3-methyl-4-oxo-2,6-dideoxy-D-glucose; dTDP-3-amino-3,6-dideoxy-alpha-D-galactopyranose; dTDP-3-dimethylamino-3,6-dideoxy-alpha-D-galactopyranose; dTDP-3-dehydro-6-deoxy-alpha-D-galactopyranose; dTDP-3-acetamido-3,6-dideoxy-alpha-D-galactopyranose; dTDP-alpha-D-fucofuranose; dTDP-3-O-methyl-4-oxo-2,6-dideoxy-L-mannose; dTDP-3-N,N-dimethylamino-2,3,6-trideoxy-4-keto-D-glucose; dTDP-3-N,N-dimethylamino-4-oxo-2,3,6-trideoxy-L-allose; dTDP-4-hydroxyamino-4,6-dideoxy-alpha-D-glucose; dTDP-4-deoxy-4-thio-alpha-D-digitoxose; dTDP-3-O-methyl-beta-L-rhamnose; dTDP-4-oxo-alpha-D-xylose; dTDP-4-oxo-2-deoxy-alpha-D-pentos-2-ene; dTDP-4-oxo-2-deoxy-beta-L-xylose; dTDP-4-amino-2,4-dideoxy-beta-L-xylose; dTDP-4-methylamino-2,4-dideoxy-beta-L-xylose; dTDP-4-ethylamino-3-O-methyl-2,4-dideoxy-L-threo-pentopyranose; dTDP-3-methyl-4-oxo-alpha-D-ribopyranose; dTDP-madurosamine

[Modules complete in this genome]
dTDP-L-Rha biosynthesis, Glc-1P => dTDP-L-Rha (M00793)

[Related pathways]
Novobiocin biosynthesis; Amino sugar and nucleotide sugar metabolism; Streptomycin biosynthesis
